Organism: Selaginella moellendorffii
Source: MapMan bin assignment (PLAZA 5.0)

Genes assigned to this bin (1):
- SMO347G0235

MapMan bin: Protein translocation > nucleus > nucleocytoplasmic transport > nuclear pore complex (NPC) > inner ring > scaffold nucleoporin (NUP205)
Identifier: 23.5.1.1.2.1
Parent bin: Protein translocation > nucleus > nucleocytoplasmic transport > nuclear pore complex (NPC) > inner ring
